Organism: Aminipila luticellarii. Proteins placed by automatic annotation (unreviewed entries).

Sub-pathway: 2-oxobutanoate from L-threonine
Step 1 of 1: threonine ammonia-lyase (EC 4.3.1.19). Genes: EQM06_00435 (A0A410PSC3)
  L-threonine = 2-oxobutanoate + NH4(+) [RHEA:22108]

Sub-pathway: L-isoleucine from 2-oxobutanoate
Step 1 of 4: acetolactate synthase (EC 2.2.1.6). Genes: ilvB (EQM06_00395, A0A410PSE4), ilvN (EQM06_00400, A0A410PYS5)
  2 pyruvate + H(+) = (2S)-2-acetolactate + CO2 [RHEA:25249]
Step 2 of 4: ketol-acid reductoisomerase (NADP(+)) (EC 1.1.1.86); ketol-acid reductoisomerase [NAD(P)(+)] (EC 1.1.1.383). Genes: ilvC (EQM06_00405, A0A410PS36)
  (2R)-2,3-dihydroxy-3-methylbutanoate + NADP(+) = (2S)-2-acetolactate + NADPH + H(+) [RHEA:22068]
  (2R,3R)-2,3-dihydroxy-3-methylpentanoate + NADP(+) = (S)-2-ethyl-2-hydroxy-3-oxobutanoate + NADPH + H(+) [RHEA:13493]
Step 3 of 4: dihydroxy-acid dehydratase (EC 4.2.1.9). Genes: ilvD (EQM06_00410, A0A410PSH0)
  (2R,3R)-2,3-dihydroxy-3-methylpentanoate = (S)-3-methyl-2-oxopentanoate + H2O [RHEA:27694]
  (2R)-2,3-dihydroxy-3-methylbutanoate = 3-methyl-2-oxobutanoate + H2O [RHEA:24809]
Step 4 of 4: branched-chain-amino-acid transaminase (EC 2.6.1.42). Genes: EQM06_08280 (A0A410PWC0)
  L-leucine + 2-oxoglutarate = 4-methyl-2-oxopentanoate + L-glutamate [RHEA:18321]
  L-valine + 2-oxoglutarate = 3-methyl-2-oxobutanoate + L-glutamate [RHEA:24813]
  L-isoleucine + 2-oxoglutarate = (S)-3-methyl-2-oxopentanoate + L-glutamate [RHEA:24801]

Pathway: L-isoleucine biosynthesis (amino-acid biosynthesis) in Aminipila luticellarii.
